Bacteriochlorophyll biosynthesis in Falsiroseomonas bella

Class: Porphyrin-containing compound metabolism. Proteins placed by automatic annotation (unreviewed entries).

Member: magnesium chelatase (EC 6.6.1.1). Genes: bchI (DFH01_07230, A0A317FJ52)
  protoporphyrin IX + Mg(2+) + ATP + H2O = Mg-protoporphyrin IX + ADP + phosphate + 3 H(+) [RHEA:13961]
Other members. Genes: bchZ (DFH01_07290, A0A317FJ63), bchY (DFH01_07285, A0A317FM52)
